# aprotinin pharmacodynamics pathway

Organism: Chlorocebus sabaeus
Source: Rat Genome Database Pathway Ontology annotations
Evidence codes: ISO sequence orthology

The pathway of aprotinin-target interaction and of the biochemical or physiological responses to drug. Aprotinin is a serine protease inhibitor of trypsin, chymotrypsin and others. Genetic variations can cause differences in the response of the organism to the drug.

Genes annotated directly: ISO from SMPDB (19):
F11 KLKB1 F13A1 PLG FGG GGCX F7 VKORC1 F8 F3 F13B PLAT F10 FGA F12 COL1A1 F9 FGB F5

Identifier: PW:0002223
Parent terms: is a aprotinin drug pathway
